Protoporphyrin-IX biosynthesis in Trabulsiella odontotermitis

Class: Porphyrin-containing compound metabolism. Proteins placed by automatic annotation (unreviewed entries).

Sub-pathway: 5-aminolevulinate from L-glutamyl-tRNA(Glu)
Step 1 of 2: glutamyl-tRNA reductase (EC 1.2.1.70). Genes: hemA (GM31_03145, A0A0L0GRJ0)
  (S)-4-amino-5-oxopentanoate + tRNA(Glu) + NADP(+) = L-glutamyl-tRNA(Glu) + NADPH + H(+) [RHEA:12344]
Step 2 of 2: glutamate-1-semialdehyde 2,1-aminomutase (EC 5.4.3.8). Genes: hemL (GM31_20440, A0A0L0GXM2)
  (S)-4-amino-5-oxopentanoate = 5-aminolevulinate [RHEA:14265]

Sub-pathway: coproporphyrinogen-III from 5-aminolevulinate
Step 1 of 4: porphobilinogen synthase (EC 4.2.1.24). Genes: GM31_04095 (A0A0L0H306)
  2 5-aminolevulinate = porphobilinogen + 2 H2O + H(+) [RHEA:24064]
Step 2 of 4: hydroxymethylbilane synthase (EC 2.5.1.61). Genes: hemC (GM31_22490, A0A0L0GVB0)
  4 porphobilinogen + H2O = hydroxymethylbilane + 4 NH4(+) [RHEA:13185]
Step 3 of 4: uroporphyrinogen-III synthase (EC 4.2.1.75). Genes: hemD (GM31_22495, A0A0L0GUP6)
  hydroxymethylbilane = uroporphyrinogen III + H2O [RHEA:18965]
Step 4 of 4: uroporphyrinogen decarboxylase (EC 4.1.1.37). Genes: hemE (GM31_10300, A0A0L0GI64)
  uroporphyrinogen III + 4 H(+) = coproporphyrinogen III + 4 CO2 [RHEA:19865]

Sub-pathway: protoporphyrinogen-IX from coproporphyrinogen-III (AdoMet route)
Step 1 of 1: coproporphyrinogen dehydrogenase (EC 1.3.98.3). Genes: GM31_15740 (A0A0L0GZL0)
  coproporphyrinogen III + 2 S-adenosyl-L-methionine = protoporphyrinogen IX + 2 5'-deoxyadenosine + 2 L-methionine + 2 CO2 [RHEA:15425]

Sub-pathway: protoporphyrinogen-IX from coproporphyrinogen-III (O2 route)
Step 1 of 1: coproporphyrinogen oxidase (EC 1.3.3.3). Genes: hemF (GM31_08650, A0A0L0GKE5)
  coproporphyrinogen III + O2 + 2 H(+) = protoporphyrinogen IX + 2 CO2 + 2 H2O [RHEA:18257]

Sub-pathway: protoporphyrin-IX from protoporphyrinogen-IX
Step 1 of 1: protoporphyrinogen IX dehydrogenase (quinone) (EC 1.3.5.3). Genes: hemG (GM31_10205, A0A0L0GHY9)
  protoporphyrinogen IX + 3 a menaquinone = protoporphyrin IX + 3 a menaquinol [RHEA:27409]
  protoporphyrinogen IX + 3 a quinone = protoporphyrin IX + 3 a quinol [RHEA:65032]
  protoporphyrinogen IX + 3 a ubiquinone = protoporphyrin IX + 3 a ubiquinol [RHEA:63936]
